# Virion - Lassa virus and SFTS virus - Bos taurus (cow)
KEGG pathway bta03273
Organism: Bos taurus (cow) (Eukaryotes > Animals > Mammals > Artiodactyla)
Derived from the reference map by orthology, which does not show that the pathway is active here.
Class: Genetic Information Processing > Information processing in viruses

Genes:
DAG1 (281439): dystroglycan 1 precursor [K06265]
TFRC (504698): transferrin receptor protein 1 [K06503]
LAMP1 (281897): lysosome-associated membrane glycoprotein 1 precursor [K06528]
LAMP2 (529148): lysosome-associated membrane glycoprotein 2 isoform 2 precursor [K06528]
CD209 (513266): CD209 antigen [K06563]
NRP2 (541004): neuropilin-2 precursor [K06819]
MYH10 (317655): myosin-10 [K10352]
MYH9 (404108): myosin-9 [K10352]
MYH14 (514212): myosin-14 isoform X1 [K10352]
MYH11 (530050): myosin-11 [K10352]
PCDH1 (509388): protocadherin-1 [K16498]
PCDH9 (509935): protocadherin-9 isoform X1 [K16498]
PCDH7 (514537): protocadherin-7 precursor [K16498]
538674: protocadherin-11 X-linked isoform X5 [K16498]
PCDH20 (616023): protocadherin-20 [K16498]
